Organism: Thioalkalivibrio versutus. Proteins placed by automatic annotation (unreviewed entries).

Sub-pathway: D-glyceraldehyde 3-phosphate and glycerone phosphate from D-glucose
Step 2 of 4: glucose-6-phosphate isomerase (EC 5.3.1.9). Genes: pgi (TVD_03010, A0A0G3G1Y6)
  alpha-D-glucose 6-phosphate = beta-D-fructose 6-phosphate [RHEA:11816]
Step 3 of 4: diphosphate--fructose-6-phosphate 1-phosphotransferase (EC 2.7.1.90). Genes: pfp (TVD_13210, A0A0G3G4U4)
  beta-D-fructose 6-phosphate + diphosphate = beta-D-fructose 1,6-bisphosphate + phosphate + H(+) [RHEA:13613]
Step 4 of 4: fructose-bisphosphate aldolase (EC 4.1.2.13). Genes: TVD_06205 (A0A0G3G160), TVD_12565 (A0A0G3G9E7)
  beta-D-fructose 1,6-bisphosphate = D-glyceraldehyde 3-phosphate + dihydroxyacetone phosphate [RHEA:14729]

Sub-pathway: D-glyceraldehyde 3-phosphate from glycerone phosphate
Step 1 of 1: triose-phosphate isomerase (EC 5.3.1.1). Genes: tpiA (TVD_03570, A0A0G3FZV6)
  D-glyceraldehyde 3-phosphate = dihydroxyacetone phosphate [RHEA:18585]

Sub-pathway: pyruvate from D-glyceraldehyde 3-phosphate
Step 2 of 5: phosphoglycerate kinase (EC 2.7.2.3). Genes: pgk (TVD_12575, A0A0G3G722)
  (2R)-3-phosphoglycerate + ATP = (2R)-3-phospho-glyceroyl phosphate + ADP [RHEA:14801]
Step 3 of 5: phosphoglycerate mutase (2,3-diphosphoglycerate-dependent) (EC 5.4.2.11); phosphoglycerate mutase (2,3-diphosphoglycerate-independent) (EC 5.4.2.12). Genes: gpmI (TVD_13725, A0A0G3G9Z0)
  (2R)-2-phosphoglycerate = (2R)-3-phosphoglycerate [RHEA:15901]
Step 4 of 5: phosphopyruvate hydratase (EC 4.2.1.11). Genes: eno (TVD_07150, A0A0G3G6R6)
  (2R)-2-phosphoglycerate = phosphoenolpyruvate + H2O [RHEA:10164]
Step 5 of 5: pyruvate kinase (EC 2.7.1.40). Genes: TVD_03915 (A0A0G3G029), TVD_12570 (A0A0G3G4H9)
  pyruvate + ATP = phosphoenolpyruvate + ADP + H(+) [RHEA:18157]

Pathway: glycolysis (carbohydrate degradation) in Thioalkalivibrio versutus.
